L-phenylalanine degradation in Oryza sativa Indica Group

Class: Amino-acid degradation. Proteins placed by automatic annotation (unreviewed entries).

Sub-pathway: acetoacetate and fumarate from L-phenylalanine
Step 4 of 6: homogentisate 1,2-dioxygenase (EC 1.13.11.5). Genes: OsI_21275 (B8B197)
  homogentisate + O2 = 4-maleylacetoacetate + H(+) [RHEA:15449]
Step 6 of 6: fumarylacetoacetase (EC 3.7.1.2). Genes: OsI_06236 (B8ADR9)
  4-fumarylacetoacetate + H2O = acetoacetate + fumarate + H(+) [RHEA:10244]
